Glycerophospholipid metabolism in Bacillus infantis NRRL B-14911

Class: Membrane lipid metabolism. Proteins placed by automatic annotation (unreviewed entries).

Member: glycerol-3-phosphate dehydrogenase [NAD(P)(+)] (EC 1.1.1.94); glycerol-3-phosphate dehydrogenase (NAD(+)) (EC 1.1.1.8). Genes: gpsA (N288_17090, U5LD43)
  sn-glycerol 3-phosphate + NAD(+) = dihydroxyacetone phosphate + NADH + H(+) [RHEA:11092]
  sn-glycerol 3-phosphate + NADP(+) = dihydroxyacetone phosphate + NADPH + H(+) [RHEA:11096]
Member: heptaprenylglyceryl phosphate synthase (EC 2.5.1.n9). Genes: pcrB (N288_01745, U5L6D8)
  sn-glycerol 1-phosphate + all-trans-heptaprenyl diphosphate = 3-heptaprenyl-sn-glycero-1-phosphate + diphosphate [RHEA:33495]
